Pyrimidine metabolism in Corynebacterium gottingense
Subsystem of 2041036.3 (emmamglass/ProbioticsAndWomensHealth), a genome-scale metabolic model of Corynebacterium gottingense. It holds 56 reactions and 47 genes.
The model file names no subsystems; reactions are grouped by the subsystem or pathway that their identifiers have in BiGG, VMH, KEGG or MetaCyc, so a group may be only a fragment of its pathway.
The model names genes by KEGG entries, such as mdn:JT25_009595. These are probably homologs, not this organism's own genes.

1. 3-Hydroxypropionate:Nadp+ Oxidoreductase (rxn16149_c), EC 1.1.1.-, 1.1.1.298
   Hydracrylic acid + NADP <-> 3-Oxopropanoate + NADPH + H+  (cytosol)
   Genes: mdn:JT25_009595 or geb:GM18_1968

2. 5'-Nucleotidase (Dcmp) (rxn29952_c), EC 3.1.3.-, 3.1.3.5
   dCMP + H2O -> Deoxycytidine + Phosphate  (cytosol)
   Genes: cej:GC089_00705 or kpl:KPaMU14_01875 or cgv:CGLAU_04685 or bana:BARAN1_0251 or cii:CIMIT_06960 or fpla:A4U99_16375 or scya:EJ357_42125

3. Deoxycytidine aminohydrolase (rxn01800_c), EC 3.5.4.14, 3.5.4.5
   H2O + H+ + Deoxycytidine <-> NH3 + Deoxyuridine  (cytosol)
   Genes: dau:Daud_2046

4. Cytidine-5'-Monophosphate Phosphohydrolase (rxn32982_c), EC 3.1.3.5, 3.1.3.91
   CMP + H2O -> Cytidine + Phosphate  (cytosol)
   Genes: cej:GC089_00705 or kpl:KPaMU14_01875 or cgv:CGLAU_04685 or bana:BARAN1_0251 or cii:CIMIT_06960 or fpla:A4U99_16375 or scya:EJ357_42125

5. dCTP:cytidine 5'-phosphotransferase (rxn01705_c), EC 2.7.1.48
   dCTP + Cytidine <-> CMP + H+ + dCDP  (cytosol)
   Genes: bfa:Bfae_21220 or brr:C1N80_08300

6. 2'-Deoxycytidine diphosphate:oxidized-thioredoxin 2'-oxidoreductase (rxn30430_c), EC 1.17.4.1
   CDP + trdrd <-> dCDP + H2O + trdox  (cytosol)
   Genes: cii:CIMIT_09660 or cii:CIMIT_09670 or jpo:G7058_09485

7. Dcdp Phosphotransferase (rxn32308_c), EC 2.7.4.6
   ATP + dCDP <-> dCTP + ADP  (cytosol)
   Genes: cii:CIMIT_09290

8. dCTP:uridine 5'-phosphotransferase (rxn01674_c), EC 2.7.1.48
   Uridine + dCTP <-> H+ + UMP + dCDP  (cytosol)
   Genes: bfa:Bfae_21220 or brr:C1N80_08300

9. Rxnqt-4150 (rxn31059_c), EC 3.1.3.5
   UMP + H2O -> Uridine + Phosphate  (cytosol)
   Genes: cej:GC089_00705 or kpl:KPaMU14_01875 or cgv:CGLAU_04685 or bana:BARAN1_0251 or cii:CIMIT_06960 or fpla:A4U99_16375 or scya:EJ357_42125

10. ITP:uridine 5'-phosphotransferase (rxn00715_c), EC 2.7.1.48
   ITP + Uridine <-> H+ + IDP + UMP  (cytosol)
   Genes: bfa:Bfae_21220 or brr:C1N80_08300

11. ITP:cytidine 5'-phosphotransferase (rxn00707_c), EC 2.7.1.48
   ITP + Cytidine <-> CMP + H+ + IDP  (cytosol)
   Genes: bfa:Bfae_21220 or brr:C1N80_08300

12. dUTP:uridine 5'-phosphotransferase (rxn01679_c), EC 2.7.1.48
   Uridine + dUTP <-> H+ + UMP + dUDP  (cytosol)
   Genes: bfa:Bfae_21220 or brr:C1N80_08300

13. dGTP:uridine 5'-phosphotransferase (rxn01370_c), EC 2.7.1.48
   dGTP + Uridine <-> H+ + UMP + dGDP  (cytosol)
   Genes: bfa:Bfae_21220 or brr:C1N80_08300

14. GTP:uridine 5'-phosphotransferase (rxn38833_c), EC 2.7.1.48
   GTP + Uridine <-> GDP + H+ + UMP  (cytosol)
   Genes: bfa:Bfae_21220 or brr:C1N80_08300

15. UTP:uridine 5'-phosphotransferase (rxn00712_c), EC 2.7.1.48
   UTP + Uridine <-> UDP + H+ + UMP  (cytosol)
   Genes: bfa:Bfae_21220 or brr:C1N80_08300

16. dTTP:uridine 5'-phosphotransferase (rxn01516_c), EC 2.7.1.48
   Uridine + TTP <-> H+ + UMP + dTDP  (cytosol)
   Genes: bfa:Bfae_21220 or brr:C1N80_08300

17. ATP:uridine 5'-phosphotransferase (rxn38831_c), EC 2.7.1.48
   ATP + Uridine <-> ADP + H+ + UMP  (cytosol)
   Genes: bfa:Bfae_21220 or brr:C1N80_08300

18. dATP:uridine 5'-phosphotransferase (rxn01129_c), EC 2.7.1.48
   dATP + Uridine <-> H+ + UMP + dADP  (cytosol)
   Genes: bfa:Bfae_21220 or brr:C1N80_08300

19. Ump Kinase (rxn32095_c), EC 2.7.4.14, 2.7.4.22, 2.7.4.4
   ATP + H+ + UMP <-> ADP + UDP  (cytosol)
   Genes: cii:CIMIT_07725 or cii:CIMIT_06085

20. dATP:cytidine 5'-phosphotransferase (rxn01128_c), EC 2.7.1.48
   dATP + Cytidine <-> CMP + H+ + dADP  (cytosol)
   Genes: bfa:Bfae_21220 or brr:C1N80_08300

21. Thymidylate Kinase (rxn33672_c), EC 2.7.4.12, 2.7.4.13, 2.7.4.9
   ATP + H+ + dTMP <-> dTDP + ADP  (cytosol)
   Genes: cii:CIMIT_02835

22. Dtdp Phosphotransferase (rxn32898_c), EC 2.7.4.6
   ATP + dTDP <-> TTP + ADP  (cytosol)
   Genes: cii:CIMIT_09290

23. dTTP:cytidine 5'-phosphotransferase (rxn01515_c), EC 2.7.1.48
   TTP + Cytidine <-> CMP + H+ + dTDP  (cytosol)
   Genes: bfa:Bfae_21220 or brr:C1N80_08300

24. dGTP:cytidine 5'-phosphotransferase (rxn01510_c), EC 2.7.1.48
   dGTP + Cytidine <-> CMP + H+ + dGDP  (cytosol)
   Genes: bfa:Bfae_21220 or brr:C1N80_08300

25. 2'-Deoxyuridine 5'-diphosphate:oxidized-thioredoxin (rxn30431_c), EC 1.17.4.1
   UDP + trdrd <-> dUDP + trdox + H2O  (cytosol)
   Genes: cii:CIMIT_09660 or cii:CIMIT_09670 or jpo:G7058_09485

26. ATP:dUMP phosphotransferase (rxn30447_c), EC 2.7.4.4, 2.7.4.9
   ATP + H+ + dUMP <-> ADP + dUDP  (cytosol)
   Genes: cii:CIMIT_02835

27. Dudp Phosphotransferase (rxn33340_c), EC 2.7.4.6
   ATP + dUDP <-> ADP + dUTP  (cytosol)
   Genes: cii:CIMIT_09290

28. Dutp Pyrophosphatase (rxn32257_c), EC 3.6.1.19, 3.6.1.23
   dUTP + H2O -> dUMP + PPi + 2 H+  (cytosol)
   Genes: cii:CIMIT_07150 or cii:CIMIT_09590 or gct:GC56T3_0826 or cii:CIMIT_08875

29. 5'-Nucleotidase (Dump) (rxn29956_c), EC 3.1.3.5
   H2O + dUMP -> Deoxyuridine + Phosphate  (cytosol)
   Genes: cej:GC089_00705 or kpl:KPaMU14_01875 or cgv:CGLAU_04685 or bana:BARAN1_0251 or cii:CIMIT_06960 or fpla:A4U99_16375 or scya:EJ357_42125

30. 5,10-Methylenetetrahydrofolate,Nadph:Dump C-Methyltransferase (rxn04464_c), EC 2.1.1.148
   5-10-Methylenetetrahydrofolate + dUMP + FADH2 <-> FAD + Tetrahydrofolate + dTMP  (cytosol)
   Genes: cii:CIMIT_07480

31. 5'-nucleotidase (dTMP) (rxn29955_c), EC 3.1.3.35, 3.1.3.5
   dTMP + H2O -> Thymidine + Phosphate  (cytosol)
   Genes: cej:GC089_00705 or kpl:KPaMU14_01875 or cgv:CGLAU_04685 or bana:BARAN1_0251 or cii:CIMIT_06960 or fpla:A4U99_16375 or scya:EJ357_42125

32. 5,10-Methylenetetrahydrofolate:dUMP C-methyltransferase (rxn32556_c), EC 2.1.1.45
   5-10-Methylenetetrahydrofolate + dUMP -> dTMP + Dihydrofolate  (cytosol)
   Genes: cii:CIMIT_03380

33. dUTP:cytidine 5'-phosphotransferase (rxn01706_c), EC 2.7.1.48
   dUTP + Cytidine <-> CMP + H+ + dUDP  (cytosol)
   Genes: bfa:Bfae_21220 or brr:C1N80_08300

34. Dctp Deaminase (rxn32567_c), EC 3.5.4.13
   H2O + H+ + dCTP <-> NH3 + dUTP  (cytosol)
   Genes: cii:CIMIT_10820

35. Thioredoxin Reductase (Nadph) (rxn32758_c), EC 1.6.4.5, 1.8.1.9
   NADPH + H+ + trdox <-> NADP + trdrd  (cytosol)
   Genes: nad:NCTC11293_04798 or tsm:ASU32_13775 or cii:CIMIT_12115 or tfa:BW733_11380 or cceu:CBR64_10230 or mhad:B586_16720 or als:DJ013_09875

36. Cytidine Deaminase (rxn33463_c), EC 3.5.4.5
   H2O + H+ + Cytidine <-> NH3 + Uridine  (cytosol)
   Genes: dau:Daud_2046

37. Cytidylate Kinase (rxn28376_c), EC 2.7.4.14, 2.7.4.25
   ATP + H+ + dCMP <-> ADP + dCDP  (cytosol)
   Genes: cii:CIMIT_06085

38. UTP:cytidine 5'-phosphotransferase (rxn00368_c), EC 2.7.1.48
   UTP + Cytidine <-> UDP + CMP + H+  (cytosol)
   Genes: bfa:Bfae_21220 or brr:C1N80_08300

39. ATP:cytidine 5'-phosphotransferase (rxn00365_c), EC 2.7.1.-, 2.7.1.213, 2.7.1.48
   ATP + Cytidine <-> ADP + CMP + H+  (cytosol)
   Genes: bfa:Bfae_21220 or brr:C1N80_08300

40. GTP:cytidine 5'-phosphotransferase (rxn00369_c), EC 2.7.1.-, 2.7.1.48
   GTP + Cytidine <-> GDP + CMP + H+  (cytosol)
   Genes: bfa:Bfae_21220 or brr:C1N80_08300

41. CARBPSYN-RXN (rxn38060_c), EC 6.3.5.5
   H2CO3 + H2O + 2 ATP + L-Glutamine -> Carbamoylphosphate + 2 ADP + Phosphate + L-Glutamate + 2 H+  (cytosol)
   Genes: haxi:HAALTHF_04080n or cii:CIMIT_06800 or cii:CIMIT_06795

42. ASPCARBTRANS-RXN (rxn35448_c), EC 2.1.3.2
   L-Aspartate + Carbamoylphosphate -> N-Carbamoyl-L-aspartate + Phosphate + H+  (cytosol)
   Genes: cii:CIMIT_06810

43. Dihydroorotase (rxn35449_c), EC 3.5.2.3
   H+ + N-Carbamoyl-L-aspartate <-> H2O + S-Dihydroorotate  (cytosol)
   Genes: csan:E3227_08940

44. (S)-dihydroorotate:quinone oxidoreductase (rxn31423_c), EC 1.3.5.2
   S-Dihydroorotate + Chinone <-> Quinol + Orotate  (cytosol)
   Genes: cii:CIMIT_06465

45. OPRT (rxn38243_c), EC 2.4.2.10
   Orotidylic acid + PPi + H+ <-> Orotate + PRPP  (cytosol)
   Genes: cii:CIMIT_10570

46. UMP diphosphorylase (rxn29942_c), EC 2.4.2.9
   Uracil + PRPP -> PPi + H+ + UMP  (cytosol)
   Genes: cii:CIMIT_06815 or cii:CIMIT_02505

47. ATP:UDP phosphotransferase (rxn33550_c), EC 2.7.4.6
   ATP + UDP <-> ADP + UTP  (cytosol)
   Genes: cii:CIMIT_09290

48. CTP aminohydrolase (rxn00407_c), EC 3.5.4.13
   H2O + CTP + H+ <-> NH3 + UTP  (cytosol)
   Genes: cii:CIMIT_10820

49. Atp:2'-Deoxy-5-Hydroxymethylcytidine-5'-Diphosphate Phosphotransferase (rxn00107_c), EC 2.7.4.6
   2'-Deoxy-5-hydroxymethylcytidine-5'-diphosphate + ATP <-> 2'-Deoxy-5-hydroxymethylcytidine-5'-triphosphate + ADP  (cytosol)
   Genes: cii:CIMIT_09290

50. P1,P4-Bis(5'-Uridyl)-Tetraphosphate Uridylohydrolase (rxn00714_c), EC 3.6.1.17
   UppppU + H2O -> UTP + H+ + UMP  (cytosol)
   Genes: rch:RUM_04020 or tth:TT_C1859

51. ODCase (rxn38244_c), EC 4.1.1.23
   H+ + Orotidylic acid -> CO2 + UMP  (cytosol)
   Genes: cii:CIMIT_06790

52. Cytidylate Kinase (rxn27766_c), EC 2.7.4.14, 2.7.4.25
   ATP + CMP + H+ <-> ADP + CDP  (cytosol)
   Genes: cii:CIMIT_06085

53. ATP:CDP phosphotransferase (rxn32981_c), EC 2.7.4.6
   ATP + CDP <-> CTP + ADP  (cytosol)
   Genes: cii:CIMIT_09290

54. 5-Methylcytosine aminohydrolase (rxn01025_c), EC 3.5.4.1
   5-Methylcytosine + H2O + H+ <-> Thymine + NH3  (cytosol)
   Genes: sfa:Sfla_2548

55. Cytidine-5'-Monophosphate Phosphoribohydrolase (rxn15049_c), EC 3.2.2.10
   H2O + CMP <-> Cytosine + alpha-D-Ribose 5-phosphate  (cytosol)
   Genes: rhh:E0Z06_03595

56. Cytosine aminohydrolase (rxn00717_c), EC 3.5.4.1
   Cytosine + H2O + H+ -> NH3 + Uracil  (cytosol)
   Genes: sfa:Sfla_2548

Genes: mdn:JT25_009595, geb:GM18_1968, cii:CIMIT_07150, cii:CIMIT_09590, gct:GC56T3_0826, cii:CIMIT_08875, cii:CIMIT_09660, cii:CIMIT_09670, jpo:G7058_09485, cej:GC089_00705, kpl:KPaMU14_01875, cgv:CGLAU_04685, bana:BARAN1_0251, cii:CIMIT_06960, fpla:A4U99_16375, scya:EJ357_42125, haxi:HAALTHF_04080n, cii:CIMIT_06800, cii:CIMIT_06795, cii:CIMIT_02835, nad:NCTC11293_04798, tsm:ASU32_13775, cii:CIMIT_12115, tfa:BW733_11380, cceu:CBR64_10230, mhad:B586_16720, als:DJ013_09875, cii:CIMIT_09290, cii:CIMIT_07480, rch:RUM_04020, tth:TT_C1859, bfa:Bfae_21220, brr:C1N80_08300, cii:CIMIT_10570, cii:CIMIT_06815, cii:CIMIT_02505, cii:CIMIT_10820, cii:CIMIT_06465, dau:Daud_2046, cii:CIMIT_07725, cii:CIMIT_06085, cii:CIMIT_06810, cii:CIMIT_06790, csan:E3227_08940, sfa:Sfla_2548, rhh:E0Z06_03595, cii:CIMIT_03380